One subsystem of EMBL GEMs Streptococcus porci DSM 23759, a genome-scale metabolic model of Streptococcus porci DSM 23759: 9 reactions and 8 genes.
The model file names no subsystems; reactions are grouped by the subsystem or pathway that their identifiers have in BiGG, VMH, KEGG or MetaCyc, so a group may be only a fragment of its pathway.

- Acetyl-CoA + H2O + 2,3,4,5-Tetrahydrodipicolinate -> CoA + N Acetyl L 2 amino 6 oxopimelate in the cytosol. Tetrahydrodipicolinate acetyltransferase (EC 2.3.1.-, 2.3.1.89), encoded by WP_027973686.1.
- L-Glutamate + N Acetyl L 2 amino 6 oxopimelate -> 2-Oxoglutarate + N6 Acetyl LL 2 6 diaminopimelate in the cytosol. Acetyl L L diaminopimelate aminotransferase, encoded by WP_027974030.1.
- H2O + N6 Acetyl LL 2 6 diaminopimelate <-> LL-2,6-Diaminoheptanedioate + Acetate in the cytosol. N6 acetyl LL 2 6 diaminoheptanedioate amidohydrolase, encoded by WP_027973687.1.
- L-Glutamine + 5-[(5-phospho-1-deoxyribulos-1-ylamino)methylideneamino]-1-(5-phosphoribosyl)imidazole-4-carboxamide -> 5-Amino-1-(5-Phospho-D-ribosyl)imidazole-4-carboxamide + D-erythro-1-(Imidazol-4-yl)glycerol 3-phosphate + L-Glutamate + 2 H+ in the cytosol. Imidazole glycerol 3 phosphate synthase (EC 2.4.2.-, 4.1.3.-, 4.3.2.), encoded by WP_027974509.1.
- N2-Acetyl-L-ornithine + L-Glutamate <-> N-Acetyl-L-glutamate + L Ornithine in the cytosol. Ornithine transacetylase (EC 2.3.1.35), encoded by WP_027974378.1.
- H+ + H2O + 1-(5-Phosphoribosyl)-AMP -> 1-(5-Phosphoribosyl)-5-[(5-phosphoribosylamino)methylideneamino]imidazole-4-carboxamide in the cytosol. Phosphoribosyl AMP cyclohydrolase (EC 3.5.4.19), encoded by WP_027974512.1.
- O-Succinyl-L-homoserine + Methanethiol -> H+ + L-Methionine + Succinate in the cytosol. O succinylhomoserine lyase  methanethiol (EC 4.2.99.9), encoded by WP_027973340.1.
- Hydrogen peroxide + L-Methionine -> H2O + L Methionine S oxide in the cytosol. L methionine S oxide reductase  H2O2, encoded by WP_027973480.1.
- Reduced thioredoxin + L Methionine S oxide -> H2O + L-Methionine + Oxidized thioredoxin in the cytosol. L methionine S oxide reductase  trdrd (EC 1.8.4.13, 1.8.4.14), encoded by WP_027973480.1.

Genes: WP_027973687.1, WP_027973686.1, WP_027974030.1, WP_027974509.1, WP_027973480.1, WP_027974378.1, WP_027974512.1, WP_027973340.1

Subsystem: Amino acids and related molecules